D-ribose degradation in Pseudovibrio denitrificans

Class: Carbohydrate metabolism. Proteins placed by automatic annotation (unreviewed entries).

Sub-pathway: D-ribose 5-phosphate from beta-D-ribopyranose
Step 1 of 2: D-ribose pyranase (EC 5.4.99.62). Genes: rbsD (SAMN05444141_101351, A0A1I6XPB4)
  beta-D-ribopyranose = beta-D-ribofuranose [RHEA:25432]
Step 2 of 2: ribokinase (EC 2.7.1.15). Genes: rbsK (SAMN05444141_101346, A0A1I6XPP0)
  D-ribose + ATP = D-ribose 5-phosphate + ADP + H(+) [RHEA:13697]
